Histidine biosynthesis in SAR202 cluster bacterium JH1073

Genome GCA_029593915.1 (Chloroflexota); 10 of 11 orthologous groups present.

- PrsA, Phosphoribosylpyrophosphate synthetase (COG0462; EC 2.7.6.1): GKO48_05320 (WFG39060.1, 317 aa)
  D-ribose 5-phosphate + ATP = 5-phospho-alpha-D-ribose 1-diphosphate + AMP + H(+)
- HisG, ATP phosphoribosyltransferase (COG0040; EC 2.4.2.17): GKO48_06775 (WFG39333.1, 339 aa)
  1-(5-phospho-beta-D-ribosyl)-ATP + diphosphate = 5-phospho-alpha-D-ribose 1-diphosphate + ATP
- HisI2, Phosphoribosyl-ATP pyrophosphohydrolase (COG0140; EC 3.6.1.31): GKO48_10785 (WFG40084.1, 208 aa)
  1-(5-phospho-beta-D-ribosyl)-ATP + H2O = 1-(5-phospho-beta-D-ribosyl)-5'-AMP + diphosphate + H(+)
- HisI1, Phosphoribosyl-AMP cyclohydrolase (COG0139; EC 3.5.4.19): GKO48_10785 (WFG40084.1, 208 aa)
  1-(5-phospho-beta-D-ribosyl)-5'-AMP + H2O = 1-(5-phospho-beta-D-ribosyl)-5-[(5-phospho-beta-D-ribosylamino)methylideneamino]imidazole-4-carboxamide
- HisA, Phosphoribosylformimino-5-aminoimidazole carboxamide ribonucleotide (ProFAR) isomerase (COG0106; EC 5.3.1.16): GKO48_10765 (WFG40080.1, 244 aa)
  1-(5-phospho-beta-D-ribosyl)-5-[(5-phospho-beta-D-ribosylamino)methylideneamino]imidazole-4-carboxamide = 5-[(5-phospho-1-deoxy-D-ribulos-1-ylimino)methylamino]-1-(5-phospho-beta-D-ribosyl)imidazole-4-carboxamide
- HisF, Imidazole glycerol-phosphate, synthase subunit (COG0107; EC 4.3.2.10): GKO48_10775 (WFG40082.1, 268 aa)
  5-[(5-phospho-1-deoxy-D-ribulos-1-ylimino)methylamino]-1-(5-phospho-beta-D-ribosyl)imidazole-4-carboxamide + L-glutamine = D-erythro-1-(imidazol-4-yl)glycerol 3-phosphate + 5-amino-1-(5-phospho-beta-D-ribosyl)imidazole-4-carboxamide + L-glutamate + H(+)
- HisH, Imidazole glycerol-phosphate synthase, glutamine amidotransferase subunit (COG0118; EC 4.3.2.10): GKO48_10760 (WFG40079.1, 224 aa)
  5-[(5-phospho-1-deoxy-D-ribulos-1-ylimino)methylamino]-1-(5-phospho-beta-D-ribosyl)imidazole-4-carboxamide + L-glutamine = D-erythro-1-(imidazol-4-yl)glycerol 3-phosphate + 5-amino-1-(5-phospho-beta-D-ribosyl)imidazole-4-carboxamide + L-glutamate + H(+)
- HisB2, Imidazole glycerol-phosphate dehydratase (COG0131; EC 4.2.1.19): GKO48_06760 (WFG39330.1, 201 aa)
  D-erythro-1-(imidazol-4-yl)glycerol 3-phosphate = 3-(imidazol-4-yl)-2-oxopropyl phosphate + H2O
- HIS2, Histidinol phosphatase, PHP family (COG1387; EC 3.1.3.15): GKO48_05330 (WFG39062.1, 587 aa), GKO48_05445 (WFG39084.1, 298 aa)
  L-histidinol phosphate + H2O = L-histidinol + phosphate
- HisD, Histidinol dehydrogenase (COG0141; EC 1.1.1.23): GKO48_06770 (WFG39332.1, 440 aa)
  L-histidinol + 2 NAD(+) + H2O = L-histidine + 2 NADH + 3 H(+)
Not found in this genome: HisB1/GmhB (COG0241)
